Mannose type O-glycan biosynthesis - Caloenas nicobarica (Nicobar pigeon)
KEGG pathway cnic00515
Organism: Caloenas nicobarica (Nicobar pigeon) (Eukaryotes > Animals > Birds > other Neoaves)
Genes are placed on KEGG's reference pathway by orthology. The organism may not use every step.
Only part of this genome's gene assignments is listed here.
Class: Metabolism > Glycan biosynthesis and metabolism

Biosynthesis of mammalian O-mannosyl glycans is initiated by the transfer of mannose from mannose-P-Dol to serine or threonine residue, followed by extensions with N-acetylglucosamine (GlcNAc) and galactose (Gal) to generate core M1, M2 and M3 glycans. Core M1 and M2 glycans can then be further attached by fucose residues, sialic acid terminals and sulfatded glucuroinc acid terminals. Core M3 glycan is involved in the synthesis of alpha-dystroglycan, a heavily glycosylated protein found in muscle and brain tissues. Core M3 glycan contains a tandem repeat of ribitol 5-phosphate (Rbo5P) and -alpha3-GlcA-beta3-Xyl- repeating structures. Defects of genes encoding core glycans and modified core M3 glycans are associated with various congenital diseases, such as muscular dystrophies caused by reduced O-mannosylation of alpha-dystroglycan in skeletal muscles.

O-glycan biosynthesis, mannose type (core M3) (module M00872, partly present):
(1) Dolichyl phosphate D-mannose + [Protein]-L-serine => (Man)1 (Ser/Thr)1. Dolichyl phosphate D-mannose + [Protein]-L-serine <=> Dolichyl phosphate + G13027 (R07620, EC 2.4.1.109). Catalysed by dolichyl-phosphate-mannose-protein mannosyltransferase: POMT2 (135988908), POMT1 (135996413).
(2) (Man)1 (Ser/Thr)1 => (GlcNAc)1 (Man)1 (Ser/Thr)1. UDP-N-acetyl-D-glucosamine + G13027 <=> UDP + G13087 (R11407, EC 2.4.1.312). Catalysed by protein O-mannose beta-1,4-N-acetylglucosaminyltransferase: POMGNT2 (135985533).
(3) (GlcNAc)1 (Man)1 (Ser/Thr)1 => O-mannose core M3. G13087 + UDP-N-acetyl-D-galactosamine <=> O-mannose core M3 + UDP (R12292, EC 2.4.1.313). Catalysed by beta-1,3-N-acetylgalactosaminyltransferase 2: B3GALNT2 (135986631).
(4) O-mannose core M3 => Phospho-core M3. O-mannose core M3 + ATP <=> Phospho-core M3 + ADP (R12293, EC 2.7.1.183). Catalysed by glycoprotein-mannosyl O6-kinase: POMK (135988781).
(5) New starting compound: CTP + D-Ribitol 5-phosphate => CDP-ribitol. CTP + D-Ribitol 5-phosphate <=> Diphosphate + CDP-ribitol (R02921, EC 2.7.7.40). Catalysed by D-ribitol-5-phosphate cytidylyltransferase: CRPPA (135985333).
(6) CDP-ribitol + Phospho-core M3 => (GalNAc)1 (GlcNAc)1 (Man)1 (Rib-ol)1 (P)2 (Ser/Thr)1. Phospho-core M3 + CDP-ribitol <=> G13093 + CMP (R12294, EC 2.7.8.-). Catalysed by fukutin: FKTN (136001800).
(7) (GalNAc)1 (GlcNAc)1 (Man)1 (Rib-ol)1 (P)2 (Ser/Thr)1 => (GalNAc)1 (GlcNAc)1 (Man)1 (Rib-ol)2 (P)3 (Ser/Thr)1. G13093 + CDP-ribitol <=> G13094 + CMP (R12295, EC 2.7.8.-). Catalysed by fukutin-related protein: FKRP (136001111).
(8) (GalNAc)1 (GlcNAc)1 (Man)1 (Rib-ol)2 (P)3 (Ser/Thr)1 => (GalNAc)1 (GlcNAc)1 (Man)1 (Rib-ol)2 (Xyl)1 (P)3 (Ser/Thr)1. UDP-D-xylose + G13094 <=> UDP + G13095 (R12244, EC 2.4.2.61). Catalysed by alpha-dystroglycan beta1,4-xylosyltransferase: RXYLT1 (136003271).
(9) (GalNAc)1 (GlcNAc)1 (Man)1 (Rib-ol)2 (Xyl)1 (P)3 (Ser/Thr)1 => (GalNAc)1 (GlcA)1 (GlcNAc)1 (Man)1 (Rib-ol)2 (Xyl)1 (P)3 (Ser/Thr)1. Reaction R12296.
(10) (GalNAc)1 (GlcA)1 (GlcNAc)1 (Man)1 (Rib-ol)2 (Xyl)1 (P)3 (Ser/Thr)1 => (GalNAc)1 (GlcA)1 (GlcNAc)1 (Man)1 (Rib-ol)2 (Xyl)2 (P)3 (Ser/Thr)1. G13096 + UDP-D-xylose <=> G13097 + UDP (R12297, EC 2.4.2.-). Catalysed by glycosyltransferase-like protein LARGE: LARGE2 (135989469), LARGE1 (135995472).
(11) (GalNAc)1 (GlcA)1 (GlcNAc)1 (Man)1 (Rib-ol)2 (Xyl)2 (P)3 (Ser/Thr)1 => (GalNAc)1 (GlcA)2 (GlcNAc)1 (Man)1 (Rib-ol)2 (Xyl)2 (P)3 (Ser/Thr)1. G13097 + UDP-D-glucuronate <=> G13098 + UDP (R12298, EC 2.4.1.-). Catalysed by glycosyltransferase-like protein LARGE: LARGE2, LARGE1.

Further reactions:
  (Man)1 (Ser/Thr)1 => (GlcNAc)1 (Man)1 (Ser/Thr)1. UDP-N-acetyl-D-glucosamine + G13027 <=> UDP + G13026 (R07619, EC 2.4.1.-). Catalysed by beta-1,2-N-acetylglucosaminyltransferase: POMGNT1 (136001821).
  (GlcNAc)1 (Man)1 (Ser/Thr)1 => (GlcNAc)2 (Man)1 (Ser/Thr)1. UDP-N-acetyl-D-glucosamine + G13026 <=> UDP + G13028 (R07621, EC 2.4.1.-). Catalysed by mannosyl alpha-1,6-glycoprotein beta-1,6-N-acetyl-glucosaminyltransferase, isozyme B: MGAT5B (135996154).

Other genes on the map:
  135991885: galactosylgalactosylxylosylprotein 3-beta-glucuronosyltransferase 1 [K00735; EC 2.4.1.135]
  B3GAT1 (135998826): galactosylgalactosylxylosylprotein 3-beta-glucuronosyltransferase 1 [K00735; EC 2.4.1.135]
  ST3GAL3 (136001539): N-acetyllactosaminide alpha-2,3-sialyltransferase (sialyltransferase 6) [K00781; EC 2.4.3.6]
  FUT9 (135987501): 4-galactosyl-N-acetylglucosaminide 3-alpha-L-fucosyltransferase [K03663; EC 2.4.1.152]
  B4GALT1 (136002364): beta-1,4-galactosyltransferase 1 [K07966; EC 2.4.1.22, 2.4.1.90, 2.4.1.38, 2.4.1.-]
  B4GALT2 (136002338): beta-1,4-galactosyltransferase 2 [K07967; EC 2.4.1.22, 2.4.1.90, 2.4.1.38, 2.4.1.-]
  135994079: beta-1,4-galactosyltransferase 3 [K07968; EC 2.4.1.90, 2.4.1.38, 2.4.1.-]
  B4GALT3 (136000191): beta-1,4-galactosyltransferase 3 [K07968; EC 2.4.1.90, 2.4.1.38, 2.4.1.-]
  CHST10 (135996953): carbohydrate 3-sulfotransferase 10 [K09674; EC 2.8.2.-]
  B3GAT2 (135987046): galactosylgalactosylxylosylprotein 3-beta-glucuronosyltransferase 2 [K10157; EC 2.4.1.135]
